Natural killer cell mediated cytotoxicity - Piliocolobus tephrosceles (Ugandan red Colobus)
KEGG pathway pteh04650
Organism: Piliocolobus tephrosceles (Ugandan red Colobus) (Eukaryotes > Animals > Mammals > Primates)
Projected from a reference pathway through KEGG orthologs, so not all of it need apply to this organism.
Class: Organismal Systems > Immune system

Interactions and regulation (reference wiring, genes placed by orthology)
- Key: -> activation, -| inhibition, => induced expression, =| repressed expression, --- binding, -+- dissociation, ..> indirect effect, -/- lost interaction, ... state change.
- the complex of KLRD1 + 111528488 [KLRC1] -> PTPN6; PTPN11
- PTPN11 -| VAV1/VAV2/VAV3; LCP2; LAT/LAT2 (dephosphorylation)
- LCP2 -> GRB2
- GRB2 -> SOS1/SOS2
- SOS1/SOS2 -> KRAS/NRAS
- KRAS/NRAS -> BRAF/RAF1/ARAF
- BRAF/RAF1/ARAF -> MAP2K1/MAP2K2 (phosphorylation)
- MAP2K1/MAP2K2 -> MAPK3/MAPK1 (phosphorylation)
- MAPK3/MAPK1 ..> TNF; CSF2; IFNG
- IFNG -> IFNGR1/IFNGR2; IFNAR1 group (IFNAR1, IFNAR2, IFNGR1, IFNGR2)
- IFNGR1/IFNGR2 ..> FAS
- IFNAR1 group ..> TNFSF10
- TNFSF10 -> TNFRSF10B/TNFRSF10A
- VAV1/VAV2/VAV3 -> RAC1/RAC2/RAC3
- RAC1/RAC2/RAC3 -> PAK1
- PAK1 -> MAP2K1/MAP2K2 (phosphorylation)
- LAT/LAT2 -> GRB2
- PTPN6 -| VAV1/VAV2/VAV3; LCP2; LAT/LAT2 (dephosphorylation)
- ICAM1/ICAM2 -> the complex of ITGAL + ITGB2
- ICAM1/ICAM2 -> the complex of ITGB2 + ITGAL
- the complex of ITGB2 + ITGAL -> PTK2B; VAV1/VAV2/VAV3
- PTK2B -> RAC1/RAC2/RAC3
- LCK -> TYROBP (phosphorylation)
- TYROBP -> ZAP70; SYK
- TYROBP --- the complex of KLRD1 + 111528491 [KLRC2_3]/111533010 [KLRC2_3]; NCR2
- SYK -> PIK3CA group (PIK3CA, PIK3CB, PIK3CD, PIK3R1, PIK3R3, PIK3R2); SHC1 group (SHC1, SHC2, SHC3, SHC4)
- SYK -> LCP2; LAT/LAT2; LAT (phosphorylation)
- SHC1 group -> GRB2
- PIK3CA group -> RAC1/RAC2/RAC3
- LAT -> GRB2; PLCG1/PLCG2
- ZAP70 -> PIK3CA group; SHC1 group
- ZAP70 -> LCP2; LAT/LAT2; LAT (phosphorylation)
- SH3BP2 --- VAV1/VAV2/VAV3; PLCG1/PLCG2
- PLCG1/PLCG2 -> VAV1/VAV2/VAV3
- FYN -> TYROBP; FCER1G; CD247 (phosphorylation)
- CD247 -> ZAP70; SYK
- CD247 --- NCR1; 111525035 [FCGR3]; NCR3
- FCER1G -> ZAP70; SYK
- FCER1G --- NCR1; 111525035 [FCGR3]; NCR3
- 111534192 [RAET1] -> KLRK1
- 111537337 [MIC] -> KLRK1
- CD48 -> CD244
- CD244 -> SH2D1B; SH2D1A; LAT
- SH2D1A -> FYN
- FYN -> CD244 (phosphorylation)
- HCST -> PLCG1/PLCG2; PIK3CA group; GRB2
- HCST --- KLRK1
- PPP3CB group (PPP3CB, PPP3CC, PPP3CA, PPP3R2, PPP3R1) -> NFATC2/NFATC1 (dephosphorylation)
- NFATC2/NFATC1 ..> TNF; CSF2
- IFNG group (IFNG, IFNB1, 111526141 [IFNA], 111537187 [IFNA], 111537188 [IFNA], 111537189 [IFNA], 111537190 [IFNA], 111537191 [IFNA]) -> IFNAR1 group
- FASLG -> FAS
- GZMB -> CASP3/111551382 [CASP3]; BID

Genes
- PIK3CA (111521403): phosphatidylinositol 4,5-bisphosphate 3-kinase catalytic subunit alpha isoform [K00922; EC 2.7.1.153]
- PIK3CB (111523340): phosphatidylinositol 4,5-bisphosphate 3-kinase catalytic subunit beta isoform [K00922; EC 2.7.1.153]
- PIK3CD (111544647): phosphatidylinositol 4,5-bisphosphate 3-kinase catalytic subunit delta isoform isoform X1 [K00922; EC 2.7.1.153]
- PLCG1 (111553217): 1-phosphatidylinositol 4,5-bisphosphate phosphodiesterase gamma-1 isoform X1 [K01116; EC 3.1.4.11]
- GZMB (111552883): granzyme B [K01353; EC 3.4.21.79]
- CASP3 (111548479): caspase-3 isoform X1 [K02187; EC 3.4.22.56]
- 111551382: caspase-3-like isoform X1 [K02187; EC 3.4.22.56]
- PIK3R1 (111539891): phosphatidylinositol 3-kinase regulatory subunit alpha isoform X1 [K02649]
- PIK3R3 (111548774): phosphatidylinositol 3-kinase regulatory subunit gamma [K02649]
- PIK3R2 (111554247): phosphatidylinositol 3-kinase regulatory subunit beta [K02649]
- PRKCA (111542503): protein kinase C alpha type isoform X1 [K02677; EC 2.7.11.13]
- SOS1 (111545353): son of sevenless homolog 1 isoform X1 [K03099]
- SOS2 (111549528): son of sevenless homolog 2 isoform X1 [K03099]
- TNF (111523940): tumor necrosis factor [K03156]
- PPP3CB (111537850): serine/threonine-protein phosphatase 2B catalytic subunit beta isoform isoform X1 [K04348; EC 3.1.3.16]
- PPP3CC (111545684): serine/threonine-protein phosphatase 2B catalytic subunit gamma isoform isoform X1 [K04348; EC 3.1.3.16]
- PPP3CA (111547968): serine/threonine-protein phosphatase 2B catalytic subunit alpha isoform isoform X1 [K04348; EC 3.1.3.16]
- GRB2 (111542428): growth factor receptor-bound protein 2 [K04364]
- BRAF (111521522): serine/threonine-protein kinase B-raf isoform X1 [K04365; EC 2.7.11.1]
- RAF1 (111546904): RAF proto-oncogene serine/threonine-protein kinase isoform X1 [K04366; EC 2.7.11.1]
- MAP2K1 (111548354): dual specificity mitogen-activated protein kinase kinase 1 [K04368; EC 2.7.12.2]
- MAP2K2 (111521954): dual specificity mitogen-activated protein kinase kinase 2 [K04369; EC 2.7.12.2]
- MAPK3 (111525729): mitogen-activated protein kinase 3 isoform X1 [K04371; EC 2.7.11.24]
- MAPK1 (111530673): mitogen-activated protein kinase 1 [K04371; EC 2.7.11.24]
- FASLG (111539343): tumor necrosis factor ligand superfamily member 6 [K04389]
- FAS (111551313): tumor necrosis factor receptor superfamily member 6 isoform X1 [K04390]
- RAC1 (111530500): ras-related C3 botulinum toxin substrate 1 [K04392]
- PAK1 (111540806): serine/threonine-protein kinase PAK 1 isoform X1 [K04409; EC 2.7.11.1]
- NFATC1 (111551042): nuclear factor of activated T-cells, cytoplasmic 1 isoform X1 [K04446]
- IFNG (111528616): interferon gamma [K04687]
- TNFSF10 (111543475): tumor necrosis factor ligand superfamily member 10 isoform X1 [K04721]
- TNFRSF10B (111545697): tumor necrosis factor receptor superfamily member 10B isoform X1 [K04722]
- TNFRSF10A (111545701): tumor necrosis factor receptor superfamily member 10A [K04722]
- BID (111527587): BH3-interacting domain death agonist isoform X1 [K04726]
- IFNAR1 (111525309): interferon alpha/beta receptor 1 isoform X1 [K05130]
- IFNAR2 (111525288): interferon alpha/beta receptor 2 isoform X1 [K05131]
- IFNGR1 (111525525): interferon gamma receptor 1 isoform X1 [K05132]
- IFNGR2 (111525329): interferon gamma receptor 2 [K05133]
- 111526141: interferon alpha-10 [K05414]
- 111537187: interferon alpha-14 [K05414]
- 111537188: interferon alpha-6 [K05414]
- 111537189: interferon alpha-2 [K05414]
- 111537190: interferon alpha-8 [K05414]
- 111537191: interferon alpha-1/13 [K05414]
- IFNB1 (111526147): interferon beta [K05415]
- CSF2 (111527561): granulocyte-macrophage colony-stimulating factor [K05427]
- PTPN6 (111555969): tyrosine-protein phosphatase non-receptor type 6 isoform X1 [K05697; EC 3.1.3.48]
- FYN (111547323): tyrosine-protein kinase Fyn isoform X1 [K05703; EC 2.7.10.2]
- ITGAL (111525635): integrin alpha-L isoform X1 [K05718]
- VAV1 (111522605): proto-oncogene vav [K05730]
- VAV2 (111523994): guanine nucleotide exchange factor VAV2 isoform X1 [K05730]
- VAV3 (111530126): guanine nucleotide exchange factor VAV3 isoform X1 [K05730]
- SYK (111528531): tyrosine-protein kinase SYK isoform X1 [K05855; EC 2.7.10.2]
- LCK (111547561): tyrosine-protein kinase Lck isoform X1 [K05856; EC 2.7.10.2]
- PLCG2 (111552578): 1-phosphatidylinositol 4,5-bisphosphate phosphodiesterase gamma-2 isoform X1 [K05859; EC 3.1.4.11]
- PTK2B (111545732): protein-tyrosine kinase 2-beta isoform X1 [K05871; EC 2.7.10.2]
- PPP3R2 (111536216): calcineurin subunit B type 2 [K06268]
- PPP3R1 (111550575): calcineurin subunit B type 1 isoform X1 [K06268]
- SHC1 (111543732): LOW QUALITY PROTEIN: SHC-transforming protein 1 [K06279]
- CD247 (111539295): T-cell surface glycoprotein CD3 zeta chain isoform X1 [K06453]
- 111525035: LOW QUALITY PROTEIN: low affinity immunoglobulin gamma Fc region receptor III-like [K06463]
- ITGB2 (111526930): integrin beta-2 [K06464]
- CD48 (111543881): CD48 antigen isoform X1 [K06479]
- ICAM1 (111527756): intercellular adhesion molecule 1 [K06490]
- KLRD1 (111528480): natural killer cells antigen CD94 isoform X1 [K06516]
- ICAM2 (111542533): intercellular adhesion molecule 2 isoform X1 [K06523]
- 111528488: NKG2-A\/NKG2-B type II integral membrane protein isoform X4 [K06541]
- CD244 (111543887): natural killer cell receptor 2B4 isoform X1 [K06582]
- KLRK1 (111528493): NKG2-D type II integral membrane protein [K06728]
- NCR1 (111530238): natural cytotoxicity triggering receptor 1 isoform X1 [K06741]
- NCR2 (111543203): LOW QUALITY PROTEIN: natural cytotoxicity triggering receptor 2 [K06742]
- NCR3 (111523934): natural cytotoxicity triggering receptor 3 isoform X1 [K06743]
- PTPN11 (111537181): tyrosine-protein phosphatase non-receptor type 11 isoform X1 [K07293; EC 3.1.3.48]
- ZAP70 (111542212): tyrosine-protein kinase ZAP-70 isoform X1 [K07360; EC 2.7.10.2]
- LCP2 (111547121): lymphocyte cytosolic protein 2 [K07361]
- LAT (111526927): linker for activation of T cells family member 1 [K07362]
- PRF1 (111537893): perforin-1 isoform X1 [K07818]
- KRAS (111540622): GTPase KRas isoform X1 [K07827]
- NRAS (111549619): GTPase NRas [K07828]
- RAC2 (111549042): ras-related C3 botulinum toxin substrate 2 [K07860]
- RAC3 (111527658): ras-related C3 botulinum toxin substrate 3 isoform X2 [K07861]
- FCER1G (111543907): high affinity immunoglobulin epsilon receptor subunit gamma [K07983]
- SH3BP2 (111539087): SH3-domain binding protein 2 [K07984]
- 111537337: MHC class I-related protein [K07985]
- 111534192: retinoic acid early transcript 1E isoform X1 [K07987]
- HCST (111530961): hematopoietic cell signal transducer [K07988]
- SH2D1B (111525048): SH2 domain-containing protein 1B [K07989]
- SH2D1A (111531559): SH2 domain-containing protein 1A [K07990]
- TYROBP (111530960): TYRO protein tyrosine kinase binding protein [K07992]
- ARAF (111536410): serine/threonine-protein kinase A-Raf isoform X1 [K08845; EC 2.7.11.1]
- NFATC2 (111521034): nuclear factor of activated T-cells, cytoplasmic 2 isoform X1 [K17332]
- SHC2 (111528883): SHC-transforming protein 2 [K17447]
- SHC3 (111527961): SHC-transforming protein 3 isoform X1 [K17448]
- SHC4 (111552722): SHC-transforming protein 4 [K17449]
- PRKCB (111524197): protein kinase C beta type isoform X1 [K19662; EC 2.7.11.13]
- PRKCG (111530493): protein kinase C gamma type isoform X1 [K19663; EC 2.7.11.13]
- 111528491: NKG2-F type II integral membrane protein-like [K24233]
- 111533010: NKG2-C type II integral membrane protein [K24233]
- LAT2 (111547013): linker for activation of T-cells family member 2 [K26356]
